# Araip.HYM8C targets

Organism: Arachis ipaensis
Source: PlantRegMap
Method: promoter motif matches that lie in conserved elements or pass the FunTFBS conservation filter

Targets with a functional binding site (FunTFBS) (9):
Araip.112MW, Araip.1WD2C, Araip.8C5FW, Araip.D7UZH, Araip.DWF6Z, Araip.G354H, Araip.HB16H, Araip.XS0WA, Araip.ZCD5F

Targets with a motif in a conserved element (150):
Araip.IU1RB, Araip.W0D2N, Araip.UW3VD, Araip.YN2H3, Araip.2Q9GX, Araip.KEX5D, Araip.GK5JR, Araip.UA0W9, Araip.54USS, Araip.XJ3PC, Araip.ZLS16, Araip.94SGJ, Araip.D70R3, Araip.U7ABL, Araip.X5WHZ, Araip.3H4X4, Araip.LV6BL, Araip.RYZ61, Araip.R5EWB, Araip.7Z0C2, Araip.AI3RV, Araip.X5NU2, Araip.L1JN3, Araip.B0BC2, Araip.7MI21,
Araip.3FK8B, Araip.A4D56, Araip.CY9QC, Araip.NDF0U, Araip.SQ1WZ, Araip.73E1G, Araip.5T3DK, Araip.MPN3U, Araip.P7YCF, Araip.WN9LS, Araip.V7KJE, Araip.T68Y6, Araip.N0TEM, Araip.QA54P, Araip.P7ZIQ, Araip.L3XXB, Araip.A4R6H, Araip.Q0ZDP, Araip.C7K4J, Araip.MW77J, Araip.E4SLM, Araip.EJD1Z, Araip.PN7Y2, Araip.I0FGY, Araip.MI1DI,
Araip.X68T0, Araip.E0NQ0, Araip.ILD3G, Araip.Y6FTL, Araip.T0QPN, Araip.9GM87, Araip.F98WF, Araip.E15FG, Araip.RS9FT, Araip.VJ64H, Araip.PXU5X, Araip.36N3W, Araip.10EAW, Araip.6IK4X, Araip.IZN1K, Araip.S2QVQ, Araip.Y7AFG, Araip.3H65R, Araip.P224D, Araip.AC5UQ, Araip.CFA9Z, Araip.SMZ47, Araip.JRZ09, Araip.0B439, Araip.22WUB,
Araip.1T78W, Araip.04TGY, Araip.1N7IP, Araip.K5VWE, Araip.YBU40, Araip.F2VI6, Araip.GE8AR, Araip.P9YTU, Araip.UI0MX, Araip.V263H, Araip.7G62B, Araip.XA9BE, Araip.I58MT, Araip.X0IGK, Araip.AEK6A, Araip.RBE2T, Araip.5V7IE, Araip.D3JC1, Araip.R4Z67, Araip.9Y5MC, Araip.5EZ9V, Araip.2M651, Araip.5WW76, Araip.QC86V, Araip.7K9N2,
Araip.FVL5K, Araip.74ZFI, Araip.VHE1B, Araip.DTM34, Araip.UL9LC, Araip.N3G6M, Araip.KD3P3, Araip.9GG4H, Araip.BUM43, Araip.KI88P, Araip.ZRW4P, Araip.LUP74, Araip.09VVL, Araip.WP0UJ, Araip.GN34D, Araip.BH5RW, Araip.F6KVE, Araip.5EF6D, Araip.J1EWX, Araip.FGT8M, Araip.7N3UE, Araip.D07D8, Araip.HK5CX, Araip.RCN03, Araip.LWT8I,
Araip.YMP06, Araip.N1XQS, Araip.EW3AB, Araip.P1A7T, Araip.IC1YQ, Araip.PP3A4, Araip.66F41, Araip.568MX, Araip.IJ6AF, Araip.K9GJK, Araip.M1IPR, Araip.W23GC, Araip.RX46T, Araip.728KK, Araip.S7U5R, Araip.UDF1Q, Araip.82Y58, Araip.ZQ0FS, Araip.JQX8H, Araip.7P728, Araip.S5AVW, Araip.IIQ50, Araip.A7CA7, Araip.LP41P, Araip.VVG6L
